IMP biosynthesis via salvage pathway in Urinicoccus massiliensis

Class: Purine metabolism. Proteins placed by automatic annotation (unreviewed entries).

Sub-pathway: IMP from hypoxanthine
Step 1 of 1: hypoxanthine phosphoribosyltransferase (EC 2.4.2.8). Genes: hpt_1 (NCTC13150_00674, A0A8H2M3Z4)
  IMP + diphosphate = hypoxanthine + 5-phospho-alpha-D-ribose 1-diphosphate [RHEA:17973]
  GMP + diphosphate = guanine + 5-phospho-alpha-D-ribose 1-diphosphate [RHEA:25424]
Step 1 of 1: hypoxanthine phosphoribosyltransferase (EC 2.4.2.8). Genes: hpt_2 (NCTC13150_01376, A0A8H2M5J2)
  GMP + diphosphate = guanine + 5-phospho-alpha-D-ribose 1-diphosphate [RHEA:25424]
  IMP + diphosphate = hypoxanthine + 5-phospho-alpha-D-ribose 1-diphosphate [RHEA:17973]
